Ligand: Ncam1
Organism: Rattus norvegicus
Protein name: Neural cell adhesion molecule 1

Receptors in cell-cell communication lists:
1. Cntn1 (Contactin-1): listed by ConnectomeDB2025; inferred from the human pair; PMID 12139915
2. Cntn2 (Contactin-2): listed by ConnectomeDB2025; inferred from the human pair; PMID 12139915, 8663515
3. Fgfr1 (Fibroblast growth factor receptor 1): listed by ConnectomeDB2025; inferred from the human pair; PMID 12121226
4. Fgfr2: listed by ConnectomeDB2025; inferred from the human pair; PMID 12121226
5. Ncam1 (Neural cell adhesion molecule 1): listed by ConnectomeDB2025; inferred from the human pair; PMID 15118102, 16510522
6. Robo1 (Roundabout homolog 1): listed by ConnectomeDB2025; inferred from the human pair; PMID 16226035
7. Robo3: listed by ConnectomeDB2025; inferred from the human pair; PMID 16226035